Phytohormone action > abscisic acid > conjugation and degradation
Marchantia polymorpha, MapMan bin assignment (MapMan store resource 538)

Identifier: 11.1.3
Parent bin: Phytohormone action > abscisic acid
Child terms with annotated genes: Phytohormone action > abscisic acid > conjugation and degradation > abscisic acid hydroxylase (CYP707A) (1)

Phytohormone action > abscisic acid > conjugation and degradation > abscisic acid hydroxylase (CYP707A) (1):
mapoly0025s0085
